Glutathione metabolism in Pseudogymnoascus destructans 20631-21

Class: Sulfur metabolism. Proteins placed by automatic annotation (unreviewed entries).

Member: gamma-glutamyltransferase (EC 2.3.2.2); glutathione gamma-glutamate hydrolase (EC 3.4.19.13). Genes: GMDG_07208 (L8FWC2)
  an N-terminal (5-L-glutamyl)-[peptide] + an alpha-amino acid = 5-L-glutamyl amino acid + an N-terminal L-alpha-aminoacyl-[peptide] [RHEA:23904]
  an S-substituted glutathione + H2O = an S-substituted L-cysteinylglycine + L-glutamate [RHEA:59468]
  glutathione + H2O = L-cysteinylglycine + L-glutamate [RHEA:28807]
